Organism: Dehalogenimonas etheniformans GP, genome GCF_014672715.2 (Chloroflexota); 6 of 13 orthologous groups of one pathway present.

- PanB, Ketopantoate hydroxymethyltransferase (COG0413; EC 2.1.2.11): HX448_RS05015 (WP_102330332.1, 279 aa)
- PanD, Aspartate 1-decarboxylase (COG0853; EC 4.1.1.11): HX448_RS05010 (WP_102330555.1, 122 aa)
- PanC, Pantothenate synthetase (pantoate--beta-alanine ligase, AMP-forming) (COG0414; EC 6.3.2.1): HX448_RS05020 (WP_102330331.1, 276 aa)
- CoaBC, Phosphopantothenoylcysteine synthetase (COG0452; EC 4.1.1.36;EC 6.3.2.5): HX448_RS07710 (WP_102331690.1, 406 aa)
- CoaD, Phosphopantetheine adenylyltransferase (COG0669; EC 2.7.7.3): HX448_RS02290 (WP_102331833.1, 159 aa)
- CoaE, Dephospho-CoA kinase (COG0237; EC 2.7.1.24): HX448_RS06215 (WP_102330118.1, 197 aa), HX448_RS09940 (WP_102331054.1, 192 aa)
Not found in this genome: PanE (COG1893), GadA (COG0076), aPPS (COG1701), CoaA (COG1072), PanK (COG5146), PoK (COG1829), CAB4 (COG1019)

Pathway or system: Pantothenate/CoA biosynthesis.
